Arginine biosynthesis in Curtobacterium flaccumfaciens pv. flaccumfaciens BRIP 70614

Genome GCF_017909455.1 (Actinomycetota); 12 of 12 orthologous groups present.

- ArgA, N-acetylglutamate synthase (COG1246; EC 2.3.1.1): JG550_RS00950 (WP_071245253.1, 180 aa), JG550_RS03445 (WP_244993376.1, 151 aa), JG550_RS09890 (WP_209132027.1, 156 aa), JG550_RS16380 (WP_111023298.1, 152 aa)
- ArgJ, Glutamate N-acetyltransferase (ornithine transacetylase) (COG1364; EC 2.3.1.1;EC 2.3.1.35): JG550_RS15215 (WP_209129954.1, 399 aa)
- ArgB, N-acetylglutamate kinase (COG0548; EC 2.7.2.8): JG550_RS15210 (WP_209129956.1, 350 aa)
- ArgC, N-acetyl-gamma-glutamylphosphate reductase (COG0002; EC 1.2.1.38): JG550_RS15220 (WP_111054039.1, 365 aa)
- ArgD, Acetylornithine aminotransferase (COG0160; EC 2.6.1.11): JG550_RS00140 (WP_209129461.1, 453 aa)
- ArgD, Acetylornithine aminotransferase (COG4992; EC 2.6.1.11;EC 2.6.1.17): JG550_RS00790 (WP_182709352.1, 409 aa), JG550_RS15205 (WP_209129958.1, 407 aa)
- ArgE, Acetylornithine deacetylase (COG0624; EC 3.5.1.16): JG550_RS04495 (WP_071404160.1, 360 aa), JG550_RS07465 (WP_209082073.1, 483 aa), JG550_RS09540 (WP_110862779.1, 442 aa), JG550_RS13070 (WP_209131119.1, 419 aa)
- CarA, Carbamoylphosphate synthase small subunit (COG0505; EC 6.3.5.5): JG550_RS10060 (WP_209131980.1, 399 aa)
- CarB, Carbamoylphosphate synthase large subunit (COG0458; EC 6.3.5.5): JG550_RS10055 (WP_209081300.1, 1097 aa)
- ArgF, Ornithine carbamoyltransferase (COG0078; EC 2.1.3.3): JG550_RS15200 (WP_111025019.1, 307 aa)
- ArgG, Argininosuccinate synthase (COG0137; EC 6.3.4.5): JG550_RS15195 (WP_194624064.1, 398 aa), JG550_RS15535 (WP_209129900.1, 480 aa)
- ArgH, Argininosuccinate lyase (COG0165; EC 4.3.2.1): JG550_RS15190 (WP_209129960.1, 478 aa)
